phaeogem Laminaria digitata MALE: terminal O-glycans residues modification (via type 2 precursor disaccharide)
Organism: Laminaria digitata
3 reactions and 5 genes.

1. GalT (2.4.1.38-RXN)
   UDP-α-D-galactose + an N-acetyl-β-D-glucosaminyl-R -> a type 2 histo-blood group antigen precursor disaccharide + H+ + UDP  (cytosol)
   Genes: (L_digitata_M_contig17859_2_1 and L_digitata_M_contig17859_3_1) or (L_digitata_M_contig61281_1_1 and L_digitata_M_contig66494_1_1) or (L_digitata_M_contig47349_1_1)

2. RXN-15276
   UDP-α-D-galactose + an N-acetyl-β-D-glucosaminyl-(1,3)-β-D-galactosyl-(1,4)-N-acetyl-β-D-glucosaminyl-R -> an i antigen + H+ + UDP  (cytosol)
   Genes: (L_digitata_M_contig61281_1_1 and L_digitata_M_contig66494_1_1) or (L_digitata_M_contig47349_1_1) or (L_digitata_M_contig17859_2_1 and L_digitata_M_contig17859_3_1)

3. RXN-15278
   UDP-α-D-galactose + a β-D-Gal-(1→4)-β-D-GlcNAc-(1→3)-[β-D-GlcNAc-(1→6)]-β-D-Gal-(1→4)-β-D-GlcNAc-R -> an I antigen + H+ + UDP  (cytosol)
   Genes: (L_digitata_M_contig61281_1_1 and L_digitata_M_contig66494_1_1) or (L_digitata_M_contig47349_1_1) or (L_digitata_M_contig17859_2_1 and L_digitata_M_contig17859_3_1)

Genes: L_digitata_M_contig17859_2_1, L_digitata_M_contig17859_3_1, L_digitata_M_contig61281_1_1, L_digitata_M_contig66494_1_1, L_digitata_M_contig47349_1_1